CTP biosynthesis via de novo pathway in Streptomyces pristinaespiralis ATCC 25486

Class: Pyrimidine metabolism. Proteins placed by automatic annotation (unreviewed entries).

Sub-pathway: UDP from UMP (UMPK route)
Step 1 of 1: UMP kinase (EC 2.7.4.22). Genes: pyrH (SSDG_04045, B5HFK5)
  UMP + ATP = UDP + ADP [RHEA:24400]

Sub-pathway: CTP from UDP
Step 2 of 2: CTP synthase (glutamine hydrolyzing) (EC 6.3.4.2). Genes: pyrG (SSDG_05590, B5HKA1)
  UTP + L-glutamine + ATP + H2O = CTP + L-glutamate + ADP + phosphate + 2 H(+) [RHEA:26426]
  UTP + NH4(+) + ATP = CTP + ADP + phosphate + 2 H(+) [RHEA:16597]
  L-glutamine + H2O = L-glutamate + NH4(+) [RHEA:15889]
